Methylglyoxal degradation in Brenneria salicis ATCC 15712 = DSM 30166

Class: Secondary metabolite metabolism. Proteins placed by automatic annotation (unreviewed entries).

Sub-pathway: (R)-lactate from methylglyoxal
Step 1 of 2: lactoylglutathione lyase (EC 4.4.1.5). Genes: DES54_15123 (A0A366HXJ4)
  (R)-S-lactoylglutathione = methylglyoxal + glutathione [RHEA:19069]
Step 2 of 2: hydroxyacylglutathione hydrolase (EC 3.1.2.6). Genes: gloB (DES54_16017, A0A366HZC5)
  an S-(2-hydroxyacyl)glutathione + H2O = a 2-hydroxy carboxylate + glutathione + H(+) [RHEA:21864]
